A KEGG organism pathway
Organism: Collimonas arenae (Prokaryotes > Bacteria > Betaproteobacteria > Collimonas)
Derived from the reference map by orthology, which does not show that the pathway is active here.

Reaction sequence 1
1. Hydroxyproline <=> cis-4-Hydroxy-D-proline (R03296, EC 5.1.1.8). Catalysed by 4-hydroxyproline epimerase: LT85_0637.
2. cis-4-Hydroxy-D-proline => 1-Pyrroline-4-hydroxy-2-carboxylate. cis-4-Hydroxy-D-proline + Acceptor <=> 1-Pyrroline-4-hydroxy-2-carboxylate + Reduced acceptor (R11428, EC 1.5.99.-). Catalysed by D-hydroxyproline dehydrogenase subunit beta: LT85_0638; D-hydroxyproline dehydrogenase subunit alpha: LT85_0640; D-hydroxyproline dehydrogenase subunit gamma: LT85_0639.
3. 1-Pyrroline-4-hydroxy-2-carboxylate => 2,5-Dioxopentanoate. 1-Pyrroline-4-hydroxy-2-carboxylate + H2O <=> 2,5-Dioxopentanoate + Ammonia (R02280, EC 3.5.4.22). Catalysed by 1-pyrroline-4-hydroxy-2-carboxylate deaminase: LT85_0644.
4. 2,5-Dioxopentanoate => 2-Oxoglutarate. 2,5-Dioxopentanoate + NADP+ + H2O <=> 2-Oxoglutarate + NADPH + H+ (R00264, EC 1.2.1.26). Catalysed by 2,5-dioxopentanoate dehydrogenase: LT85_0647, LT85_3455, LT85_0227.

Further reactions
* D-Ornithine <=> 5-Amino-2-oxopentanoic acid. D-Ornithine + 2-Oxo acid <=> 5-Amino-2-oxopentanoic acid + D-Amino acid (R02459, EC 2.6.1.21). Catalysed by D-alanine transaminase: LT85_4777.
* D-Arginine <=> 5-Guanidino-2-oxopentanoate. D-Arginine + 2-Oxo acid <=> 5-Guanidino-2-oxopentanoate + D-Amino acid (R02924, EC 2.6.1.21). Catalysed by D-alanine transaminase: LT85_4777.
* L-Arginine <=> D-Arginine (R00567, EC 5.1.1.10). Catalysed by amino-acid racemase: LT85_1332.
* L-Alanine <=> D-Alanine (R00401, EC 5.1.1.1). Catalysed by alanine racemase: LT85_4821, LT85_2196.
* D-Alanine <=> Pyruvate. D-Alanine + 2-Oxoglutarate <=> Pyruvate + D-Glutamate (R01148, EC 2.6.1.21). Catalysed by D-alanine transaminase: LT85_4777.
* D-Alanine => D-Alanyl-D-alanine. ATP + 2 D-Alanine <=> ADP + Orthophosphate + D-Alanyl-D-alanine (R01150, EC 6.3.2.4). Catalysed by D-alanine-D-alanine ligase: LT85_4490.
* D-Alanine <=> Pyruvate. D-Amino acid + Pyruvate <=> 2-Oxo acid + D-Alanine (R01344, EC 2.6.1.21). Catalysed by D-alanine transaminase: LT85_4777.
* L-Glutamine <=> D-Glutamine (R00579, EC 5.1.1.10). Catalysed by amino-acid racemase: LT85_1332.
* D-Glutamate => UDP-N-acetylmuramoyl-L-alanyl-D-glutamate. ATP + UDP-N-acetylmuramoyl-L-alanine + D-Glutamate <=> ADP + Orthophosphate + UDP-N-acetylmuramoyl-L-alanyl-D-glutamate (R02783, EC 6.3.2.9). Catalysed by UDP-N-acetylmuramoylalanine--D-glutamate ligase: LT85_4494.
* L-Glutamate <=> D-Glutamate (R00260, EC 5.1.1.3). Catalysed by glutamate racemase: LT85_3867.
* L-Serine <=> D-Serine (R00589, EC 5.1.1.10). Catalysed by amino-acid racemase: LT85_1332.
* D-Serine <=> Pyruvate. D-Serine <=> Pyruvate + Ammonia (R00221, EC 4.3.1.18). Catalysed by D-serine dehydratase: LT85_3493.
* L-Ornithine <=> D-Ornithine (R00672, EC 5.1.1.10). Catalysed by amino-acid racemase: LT85_1332.
* D-Phenylalanine => Phenylpyruvate. D-Phenylalanine + H2O + Quinone <=> Phenylpyruvate + Ammonia + Hydroquinone (R01374, EC 1.4.5.1). Catalysed by D-amino-acid dehydrogenase: LT85_4820, LT85_0529, LT85_1077, LT85_2213, LT85_0597.
* D-Phenylalanine <=> Phenylpyruvate. D-Phenylalanine + 2-Oxoglutarate <=> Phenylpyruvate + D-Glutamate (R01582, EC 2.6.1.21). Catalysed by D-alanine transaminase: LT85_4777.
* L-Cysteine <=> D-Cysteine (R00903, EC 5.1.1.10). Catalysed by amino-acid racemase: LT85_1332.
* L-Proline <=> D-Proline (R01255, EC 5.1.1.4). Catalysed by proline racemase: LT85_4059.
* LL-2,6-Diaminoheptanedioate <=> meso-2,6-Diaminoheptanedioate (R02735, EC 5.1.1.7). Catalysed by diaminopimelate epimerase: LT85_4588.
* meso-2,6-Diaminoheptanedioate => L-Lysine. meso-2,6-Diaminoheptanedioate <=> L-Lysine + CO2 (R00451, EC 4.1.1.20). Catalysed by diaminopimelate decarboxylase: LT85_0436, LT85_1339.
* L-Lysine <=> D-Lysine (R00460, EC 5.1.1.10). Catalysed by amino-acid racemase: LT85_1332.
* D-Lysine => 6-Amino-2-oxohexanoate. D-Lysine + 2-Oxo acid <=> 6-Amino-2-oxohexanoate + D-Amino acid (R02851, EC 2.6.1.21). Catalysed by D-alanine transaminase: LT85_4777.

Compounds on the reference map, across all species
Pyruvate; L-Glutamate; 2-Oxoglutarate; Oxaloacetate; Glycine; L-Alanine; L-Lysine; L-Aspartate; L-Arginine; L-Glutamine; L-Serine; L-Methionine; L-Ornithine; L-Phenylalanine; Acetaldehyde; L-Cysteine; D-Alanine; Putrescine; L-Histidine; L-Proline; Phenylpyruvate; L-Threonine; D-Glutamate; D-Aspartate; 5-Aminopentanoate; 2,5-Dioxopentanoate; D-Ornithine; N-Acetyl-L-glutamate; LL-2,6-Diaminoheptanedioate; meso-2,6-Diaminoheptanedioate; UDP-N-acetylmuramoyl-L-alanyl-D-glutamate; D-Lysine; D-Serine; D-Proline; D-Arginine; D-Cysteine; D-Glutamine; D-Threonine; D-Methionine; D-Alanyl-D-alanine; 5-Amino-2-oxopentanoic acid; Hydroxyproline; 4-Methylthio-2-oxobutanoic acid; Bacitracin; Cadaverine; D-Lombricine; 5-Oxo-D-proline; D-Phenylalanine; N-Phospho-D-lombricine; 6-Amino-2-oxohexanoate; 2-Amino-4-oxopentanoic acid; cis-4-Hydroxy-D-proline; 1-Pyrroline-2-carboxylate; 5-Guanidino-2-oxopentanoate; 5-D-Glutamyl-D-glutamyl-peptide; (2R,4S)-2,4-Diaminopentanoate; O-D-Alanyl-poly(ribitol phosphate); 1-Pyrroline-4-hydroxy-2-carboxylate; D-Alanyl-alanyl-poly(glycerolphosphate); (2R,5S)-2,5-Diaminohexanoate; N-Acetyl-D-phenylalanine; 2-Amino-5-oxohexanoate; Linatine; 2-Oxo-4-hydroxy-5-aminovalerate; Pyrrole-2-carboxylate; D-Histidine; Staphylopine; (2S)-2-Amino-4-{[(1R)-1-carboxy-2-(1H-imidazol-4-yl)ethyl]amino}butanoate; N-Acetyl-D-glutamate

Name of this pathway: D-Amino acid metabolism - Collimonas arenae
KEGG pathway care00470
Class: Metabolism > Metabolism of other amino acids

Modules complete in this genome
* Hydroxyproline degradation, trans-4-hydroxy-L-proline => 2-oxoglutarate (M00948)

Related pathways
* Glycolysis / Gluconeogenesis; Citrate cycle (TCA cycle); Alanine, aspartate and glutamate metabolism; Glycine, serine and threonine metabolism; Cysteine and methionine metabolism; Lysine biosynthesis; Lysine degradation; Arginine and proline metabolism; Histidine metabolism; Phenylalanine metabolism; Peptidoglycan biosynthesis; Pyruvate metabolism
